External stimuli response > pathogen > effector-triggered immunity (ETI) network > RIN4-RPM1 immune signalling > RPM1-interacting factor (RIN4)
Salvia bowleyana, MapMan bin assignment (PLAZA 5.0)

Identifier: 26.9.2.2.2
Parent bin: External stimuli response > pathogen > effector-triggered immunity (ETI) network > RIN4-RPM1 immune signalling

Genes assigned to this bin (3):
- SalBow6G4054
- SalBow8G1764
- SalBow8G3195
